Organism: Erigeron canadensis
Source: MapMan bin assignment (PLAZA 5.0)

Genes assigned to this bin (4):
ECA238G2766, ECA248G2670, ECA236G4070, ECA248G0945

MapMan bin: Protein biosynthesis > aminoacyl-tRNA synthetase activities > proline-tRNA ligase
Identifier: 17.2.17
Parent bin: Protein biosynthesis > aminoacyl-tRNA synthetase activities
